L-isoleucine biosynthesis in Streptomyces griseoluteus

Class: Amino-acid biosynthesis. Proteins placed by automatic annotation (unreviewed entries).

Sub-pathway: 2-oxobutanoate from pyruvate
Step 1 of 3: (R)-citramalate synthase (EC 2.3.3.21). Genes: E5082_04530 (A0A4Z1DQK0)
  pyruvate + acetyl-CoA + H2O = (3R)-citramalate + CoA + H(+) [RHEA:19045]

Sub-pathway: L-isoleucine from 2-oxobutanoate
Step 1 of 4: acetolactate synthase (EC 2.2.1.6). Genes: E5082_04465 (A0A4Z1DT27), ilvN (E5082_04470, A0A4Z1DT45)
  2 pyruvate + H(+) = (2S)-2-acetolactate + CO2 [RHEA:25249]
Step 2 of 4: ketol-acid reductoisomerase (NADP(+)) (EC 1.1.1.86); ketol-acid reductoisomerase [NAD(P)(+)] (EC 1.1.1.383). Genes: ilvC (E5082_04475, A0A4Z1DQJ1)
  (2R)-2,3-dihydroxy-3-methylbutanoate + NADP(+) = (2S)-2-acetolactate + NADPH + H(+) [RHEA:22068]
  (2R,3R)-2,3-dihydroxy-3-methylpentanoate + NADP(+) = (S)-2-ethyl-2-hydroxy-3-oxobutanoate + NADPH + H(+) [RHEA:13493]
Step 3 of 4: dihydroxy-acid dehydratase (EC 4.2.1.9). Genes: ilvD (E5082_14610, A0A4Z1DMV8)
  (2R)-2,3-dihydroxy-3-methylbutanoate = 3-methyl-2-oxobutanoate + H2O [RHEA:24809]
  (2R,3R)-2,3-dihydroxy-3-methylpentanoate = (S)-3-methyl-2-oxopentanoate + H2O [RHEA:27694]
Step 4 of 4: branched-chain-amino-acid transaminase (EC 2.6.1.42). Genes: ilvE (E5082_28895, A0A4Z1D1B6), E5082_04525 (A0A4Z1DT56)
  L-valine + 2-oxoglutarate = 3-methyl-2-oxobutanoate + L-glutamate [RHEA:24813]
  L-isoleucine + 2-oxoglutarate = (S)-3-methyl-2-oxopentanoate + L-glutamate [RHEA:24801]
  L-leucine + 2-oxoglutarate = 4-methyl-2-oxopentanoate + L-glutamate [RHEA:18321]

Not placed at a step:
Other members. Genes: E5082_02060 (A0A4Z1DP33)
